Organism: Toxoplasma gondii. Proteins placed by automatic annotation (unreviewed entries).

Sub-pathway: phosphatidylethanolamine from CDP-diacylglycerol
Step 2 of 2: phosphatidylserine decarboxylase (EC 4.1.1.65). Genes: TGRH88_045270 (A0A7J6K2E9)
  a 1,2-diacyl-sn-glycero-3-phospho-L-serine + H(+) = a 1,2-diacyl-sn-glycero-3-phosphoethanolamine + CO2 [RHEA:20828]

Not placed at a step:
Other members. Genes: TGRH88_049810 (A0A7J6JWX3), TGRH88_081430 (A0A7J6K5C5)

Pathway: phosphatidylethanolamine biosynthesis (phospholipid metabolism) in Toxoplasma gondii.
